Regulon: Medtr3g077750 targets (part 3 of 3)
Species: Medicago truncatula
Database: PlantRegMap
Method: promoter scan with the factor's binding motif, no further support

Genes with the motif in their promoter, continued:
Medtr3g034290, Medtr5g038045, Medtr2g091180, Medtr2g099690, Medtr7g056677, Medtr1g112860, Medtr3g057990, Medtr8g039750, Medtr3g118110, Medtr7g082740, Medtr4g022510, Medtr5g016190, Medtr3g096070, Medtr8g071130, Medtr3g449790, Medtr2g076650, Medtr8g090350, Medtr7g083970, Medtr4g098650, Medtr3g028140, Medtr2g069550, Medtr1g050130, Medtr1g071880, Medtr0147s0090, Medtr8g069665,
Medtr1g050425, Medtr5g016890, Medtr6g023835, Medtr4g076000, Medtr8g079492, Medtr2g043850, Medtr1480s0010, Medtr7g083640, Medtr8g092230, Medtr3g091570, Medtr3g065220, Medtr3g058900, Medtr7g026860, Medtr8g075410, Medtr4g100840, Medtr8g463270, Medtr7g093130, Medtr2g102247, Medtr2g011730, Medtr5g069290, Medtr5g065830, Medtr8g470950, Medtr3g026020, Medtr8g105930, Medtr7g033685,
Medtr7g116700, Medtr7g070070, Medtr5g062750, Medtr4g109360, Medtr7g094710, Medtr0504s0050, Medtr7g056430, Medtr1g007710, Medtr5g042270, Medtr6g053210, Medtr5g026090, Medtr1g050340, Medtr1g077060, Medtr5g015790, Medtr4g130390, Medtr6g084140, Medtr8g103960, Medtr2g078580, Medtr2g027100, Medtr7g032940, Medtr4g061200, Medtr7g117590, Medtr2g435930, Medtr2g094910, Medtr8g077440,
Medtr3g052630, Medtr2g074890, Medtr5g016900, Medtr1g056910, Medtr7g082940, Medtr2g072790, Medtr7g057540, Medtr3g452390, Medtr5g032190, Medtr8g014220, Medtr8g063330, Medtr3g075140, Medtr3g087080, Medtr5g053430, Medtr2g031620, Medtr5g090810, Medtr4g060050, Medtr7g059420, Medtr3g023690, Medtr3g085300, Medtr5g013040, Medtr4g134240, Medtr4g095270, Medtr1g099270, Medtr5g035960,
Medtr6g054925, Medtr4g016060, Medtr3g061480, Medtr5g097650, Medtr6g051930, Medtr3g462630, Medtr4g123557, Medtr4g071265, Medtr3g080400, Medtr4g008800, Medtr5g067680, Medtr4g114250, Medtr5g093930, Medtr1g009940, Medtr4g009920, Medtr1g106755, Medtr7g114550, Medtr7g101280, Medtr7g090035, Medtr4g044110, Medtr2g033970, Medtr4g130680, Medtr1g073540, Medtr4g094360, Medtr5g034440,
Medtr2g098440, Medtr4g079360, Medtr3g010785, Medtr8g028265, Medtr3g110840, Medtr3g070330, Medtr1g073990, Medtr4g031235, Medtr2g084725, Medtr6g027990, Medtr1g110880, Medtr4g114550, Medtr8g027885, Medtr2g078280, Medtr3g056360, Medtr7g090820, Medtr4g076640, Medtr6g004880, Medtr8g051835, Medtr4g132060, Medtr4g114640, Medtr5g013595, Medtr3g110122, Medtr0167s0040, Medtr8g461030,
Medtr4g076005, Medtr3g105930, Medtr4g076490, Medtr4g111870, Medtr3g010520, Medtr8g085360, Medtr3g463880, Medtr5g090010, Medtr6g015460, Medtr6g043890, Medtr5g044230, Medtr8g078080, Medtr6g032830, Medtr2g450310, Medtr8g036165, Medtr3g032420, Medtr2g020440, Medtr8g079320, Medtr3g065120, Medtr1g083700, Medtr8g063700, Medtr6g061930, Medtr4g014400, Medtr1g085950, Medtr1g116890,
Medtr2g038200, Medtr3g085670, Medtr2g055710, Medtr4g008990, Medtr0002s0650, Medtr5g035390, Medtr8g036130, Medtr4g045980, Medtr1g112900, Medtr3g087920, Medtr6g080030, Medtr0024s0240, Medtr5g028340, Medtr2g006150, Medtr4g131710, Medtr4g022290, Medtr8g101480, Medtr2g091150, Medtr2g074870, Medtr2g019390, Medtr5g070980, Medtr3g116930, Medtr3g045460, Medtr5g065623, Medtr4g108870,
Medtr3g449200, Medtr3g015440, Medtr8g065730, Medtr4g088650, Medtr6g027340, Medtr4g087310, Medtr7g082220, Medtr4g078710, Medtr3g048290, Medtr0128s0010, Medtr8g081630, Medtr3g010940, Medtr5g071720, Medtr3g023280, Medtr2g083930, Medtr7g056727, Medtr8g466040, Medtr4g036080, Medtr8g064240, Medtr8g032890, Medtr2g015490, Medtr3g107910, Medtr8g064690, Medtr7g110790, Medtr8g101360,
Medtr6g086200, Medtr8g089870, Medtr1g094155, Medtr5g066730, Medtr1g106550, Medtr8g016220, Medtr8g079980, Medtr3g050550, Medtr8g020360, Medtr2g044660, Medtr7g084885, Medtr8g096700, Medtr1g050502, Medtr3g091780, Medtr3g051790, Medtr4g096900, Medtr4g105820, Medtr4g055170, Medtr2g013030, Medtr4g056980, Medtr8g017030, Medtr7g082110, Medtr6g007060, Medtr5g083740, Medtr7g035165,
Medtr4g107920, Medtr1g104650, Medtr2g015270, Medtr7g074610, Medtr3g061520, Medtr2g081820, Medtr7g087140, Medtr5g044680, Medtr3g063180, Medtr5g017025, Medtr4g025520, Medtr5g024090, Medtr4g021590, Medtr6g082040, Medtr3g113240, Medtr4g130350, Medtr1g067630, Medtr5g038180, Medtr1g047090, Medtr6g012860, Medtr4g029010, Medtr1g052770, Medtr8g467180, Medtr8g087940, Medtr6g081810,
Medtr5g060880, Medtr3g098760, Medtr2g059230, Medtr0057s0040, Medtr8g036220, Medtr1g051340, Medtr5g075365, Medtr7g024197, Medtr6g017295, Medtr3g083350, Medtr3g100230, Medtr3g069570, Medtr1g068875, Medtr2g067990, Medtr2g084255, Medtr4g117830, Medtr2g072970, Medtr7g066310, Medtr4g024920, Medtr8g051470, Medtr5g097670, Medtr7g059515, Medtr7g100250, Medtr0312s0020, Medtr1g080000,
Medtr0034s0130, Medtr4g078240, Medtr5g068220, Medtr6g018860, Medtr2g025190, Medtr5g067670, Medtr1g102920, Medtr1g093600, Medtr1g108580, Medtr4g122500, Medtr4g069260, Medtr8g071000, Medtr5g055060, Medtr5g080010, Medtr4g012680, Medtr1g014180, Medtr3g115460, Medtr0102s0070, Medtr5g047930, Medtr8g011200, Medtr8g021225, Medtr3g031720, Medtr0376s0040, Medtr8g103470, Medtr0092s0060,
Medtr2g047905, Medtr1g110490, Medtr3g106860, Medtr1g033930, Medtr6g086635, Medtr4g107110, Medtr7g033960, Medtr4g010930, Medtr4g127860, Medtr7g451800, Medtr3g065160, Medtr7g106750, Medtr3g097480, Medtr4g081030, Medtr7g078780, Medtr4g016667, Medtr3g072215, Medtr7g011690, Medtr8g086630, Medtr6g074855, Medtr1g054630, Medtr6g006250, Medtr3g014200, Medtr8g065050, Medtr4g105480,
Medtr3g094250, Medtr1g090115, Medtr6g026980, Medtr7g103520, Medtr2g098450, Medtr3g006810, Medtr1g044200, Medtr0217s0070, Medtr2g067030, Medtr7g073720, Medtr5g092070, Medtr5g015690, Medtr7g079540, Medtr2g062660, Medtr3g049530, Medtr4g126210, Medtr4g104580, Medtr1g069150, Medtr3g098320, Medtr4g111910, Medtr4g126070, Medtr8g088220, Medtr4g045740, Medtr3g101880, Medtr7g117715,
Medtr5g027790, Medtr1g057810, Medtr4g057530, Medtr4g082920, Medtr4g069720, Medtr2g085075, Medtr2g098000, Medtr1g097560, Medtr1g017880, Medtr2g012270, Medtr1g080600, Medtr6g059580, Medtr8g040140, Medtr7g090860, Medtr0013s0290, Medtr3g463920, Medtr6g016135, Medtr7g069200, Medtr5g083120, Medtr3g448920, Medtr3g076720, Medtr1g029380, Medtr2g043790, Medtr8g464440, Medtr4g029740,
Medtr4g106940, Medtr3g075240, Medtr3g086890, Medtr5g058100, Medtr6g034960, Medtr3g104140, Medtr6g069270, Medtr5g092060, Medtr5g072600, Medtr5g087340, Medtr7g047530, Medtr2g090660, Medtr3g055000, Medtr1g012520, Medtr7g108540, Medtr5g008300, Medtr2g034445, Medtr5g036560, Medtr7g090800, Medtr6g037920, Medtr3g028010, Medtr8g465210, Medtr3g060240, Medtr8g010670, Medtr2g450550,
Medtr5g085420, Medtr3g095380, Medtr6g052970, Medtr7g089830, Medtr5g007230, Medtr4g075730, Medtr7g090780, Medtr4g030210, Medtr2g436460, Medtr3g010180, Medtr4g055803, Medtr4g088585, Medtr0121s0100, Medtr8g101560, Medtr4g054580, Medtr4g037490, Medtr3g101780, Medtr5g036790, Medtr8g079100, Medtr4g074930, Medtr4g121080, Medtr8g076910, Medtr5g072530, Medtr1g090937, Medtr2g089330,
Medtr2g088850, Medtr4g019670, Medtr2g090320, Medtr3g019290, Medtr3g050730, Medtr8g015040, Medtr7g079130, Medtr6g034220, Medtr8g099215, Medtr5g094730, Medtr1g031300, Medtr1g077850, Medtr4g132380, Medtr3g111990, Medtr8g016410, Medtr7g032720, Medtr7g097230, Medtr4g129010, Medtr2g075570, Medtr3g108010, Medtr4g128660, Medtr2g015000, Medtr4g083680, Medtr4g115490, Medtr1g076050,
Medtr7g080940, Medtr7g028600, Medtr0393s0030, Medtr3g112160, Medtr5g024270, Medtr8g103540, Medtr7g102806, Medtr3g071980, Medtr4g017125, Medtr2g011040, Medtr2g096830, Medtr5g025860, Medtr3g100750, Medtr4g032200, Medtr4g134510, Medtr3g117080, Medtr0004s0210, Medtr4g113345, Medtr5g046110, Medtr8g089715, Medtr5g017700, Medtr2g075550, Medtr2g022910, Medtr8g016580, Medtr5g055035,
Medtr6g081310, Medtr5g023190, Medtr1g018940, Medtr7g087460, Medtr3g031030, Medtr1g026470, Medtr6g013640, Medtr4g134620, Medtr7g099290, Medtr2g016580, Medtr1g037730, Medtr5g082590, Medtr2g104070, Medtr8g096740, Medtr3g054230, Medtr7g068320, Medtr1113s0010, Medtr1918s0010, Medtr3g101040, Medtr4g043715, Medtr3g033110, Medtr8g096140, Medtr1g047910, Medtr8g467380, Medtr8g097070,
Medtr2g077630, Medtr8g009063, Medtr3g048150, Medtr7g077880, Medtr8g442360, Medtr1g094845, Medtr2g036560, Medtr5g058530, Medtr2g096990, Medtr5g013960, Medtr7g115580, Medtr2g091030, Medtr5g005050, Medtr7g045120, Medtr1g094095, Medtr1g075660, Medtr5g459450, Medtr7g038910, Medtr3g113640, Medtr2g102030, Medtr3g082100, Medtr5g075400, Medtr3g068180, Medtr5g013950, Medtr1g086820,
Medtr7g080110, Medtr3g078700, Medtr2g054750, Medtr1g110070, Medtr5g096597, Medtr1g075730, Medtr7g082130, Medtr8g027000, Medtr2g072090, Medtr2g435740, Medtr8g016640, Medtr7g023590, Medtr4g075090, Medtr3g009290, Medtr7g108480, Medtr2g105410, Medtr2g011190, Medtr8g090010, Medtr5g038410, Medtr3g108530, Medtr4g033115, Medtr4g126050, Medtr7g091660, Medtr7g080170, Medtr8g017560,
Medtr4g005190, Medtr1g059290, Medtr8g469020, Medtr4g079860, Medtr1g092540, Medtr3g014600, Medtr4g100740, Medtr5g020060, Medtr3g026800, Medtr6g016425, Medtr8g095030, Medtr8g076390, Medtr6g088800, Medtr5g083650, Medtr4g027390, Medtr6g016420, Medtr5g074790, Medtr2g026775, Medtr5g078270, Medtr1g021250, Medtr5g033080, Medtr5g004600, Medtr5g023980, Medtr8g009760, Medtr4g070810,
Medtr4g054770, Medtr1g099815, Medtr7g114100, Medtr4g124220, Medtr0543s0020, Medtr2g066790, Medtr7g055930, Medtr1g038300, Medtr1g052065, Medtr7g024320, Medtr0002s0210, Medtr7g114250, Medtr8g075830, Medtr5g071900, Medtr1g051750, Medtr4g130410, Medtr8g011440, Medtr4g094395, Medtr5g009350, Medtr4g052080, Medtr8g013095, Medtr4g094228, Medtr6g452900, Medtr1415s0010, Medtr5g059100,
Medtr6g046583, Medtr6g005270, Medtr6g059330, Medtr1g116000, Medtr1g069440, Medtr8g096160, Medtr4g114650, Medtr1g100683, Medtr7g093630, Medtr2g036040, Medtr3g053370, Medtr2g066750, Medtr5g032600, Medtr1g080020, Medtr2g450060, Medtr1g050270, Medtr1g018180, Medtr3g464700, Medtr1g031470, Medtr5g066850, Medtr4g070630, Medtr5g007515, Medtr5g014270, Medtr3g115620, Medtr1g015490,
Medtr1g032910, Medtr0454s0020, Medtr8g056860, Medtr1g023790, Medtr8g027810, Medtr7g081705, Medtr4g114210, Medtr3g045140, Medtr5g095190, Medtr5g031270, Medtr7g088760, Medtr4g108370, Medtr1g036430, Medtr4g115420, Medtr8g010330, Medtr6g078930, Medtr7g057920, Medtr5g012080, Medtr7g038990, Medtr3g088615, Medtr6g004420, Medtr4g088710, Medtr7g099680, Medtr3g464530, Medtr7g107230,
Medtr4g118340, Medtr8g010370, Medtr1g015185, Medtr3g099940, Medtr2g015560, Medtr3g463270, Medtr4g091420, Medtr2g025620, Medtr1g016980, Medtr3g065330, Medtr4g088830, Medtr4g064993, Medtr4g120150, Medtr7g025770, Medtr5g060950, Medtr5g094520, Medtr3g018640, Medtr3g052470, Medtr8g032900, Medtr4g044667, Medtr4g114560, Medtr2g033170, Medtr1g027020, Medtr4g072040, Medtr2g087110,
Medtr6g044830, Medtr2g065985, Medtr7g108260, Medtr8g106100, Medtr5g092570, Medtr1g054550, Medtr2g090290, Medtr1g016300, Medtr5g011400, Medtr1g031790, Medtr5g093970, Medtr2g036550, Medtr3g436500, Medtr8g005980, Medtr8g471050, Medtr7g108615, Medtr6g027460, Medtr3g098380, Medtr8g012935, Medtr4g050050, Medtr7g047660, Medtr7g104130, Medtr8g077030, Medtr1g080410, Medtr2g078520,
Medtr1g100783, Medtr7g099870, Medtr5g081800, Medtr2g021640, Medtr2g073480, Medtr5g081870, Medtr3g067530, Medtr2g026140, Medtr3g032810, Medtr7g115600, Medtr5g036880, Medtr6g059480, Medtr7g008100, Medtr5g058215, Medtr2g055850, Medtr5g097640, Medtr1g075380, Medtr4g019710, Medtr6g007720, Medtr4g095058, Medtr1g041890, Medtr5g086770, Medtr6g011610, Medtr3g452380, Medtr7g023890,
Medtr1g017220, Medtr0068s0070, Medtr3g049570, Medtr6g034285, Medtr2g059320, Medtr3g075400, Medtr7g059110, Medtr1g026790, Medtr3g100570, Medtr4g080280, Medtr7g102430, Medtr5g086600, Medtr2g089340, Medtr1g117130, Medtr8g104120, Medtr2g076200, Medtr1g041320, Medtr7g106540, Medtr2g062700, Medtr2g082190, Medtr4g052000, Medtr3g102310, Medtr3g013470, Medtr4g031010, Medtr8g015560,
Medtr3g064030, Medtr3g069260, Medtr8g005720, Medtr4g116260, Medtr5g024540, Medtr4g068750, Medtr5g038770, Medtr8g015840, Medtr4g098730, Medtr5g039890, Medtr1g102240, Medtr1g023870, Medtr5g082360, Medtr5g064860, Medtr4g012810, Medtr3g023720, Medtr3g074040, Medtr1g045770, Medtr7g078300, Medtr4g074640, Medtr3g092990, Medtr3g081140, Medtr2g035220, Medtr3g025425, Medtr1g041420,
Medtr3g078610, Medtr6g015585, Medtr7g113250, Medtr4g109980, Medtr2g045540, Medtr4g016610, Medtr8g016070, Medtr3g080490, Medtr4g130900, Medtr2g090360, Medtr5g099030, Medtr2g090900, Medtr7g114590, Medtr7g090220, Medtr2g436960, Medtr7g061255, Medtr3g070890, Medtr1g034490, Medtr4g065113, Medtr5g055150, Medtr3g032960, Medtr4g040350, Medtr7g117395, Medtr7g115430, Medtr8g075755,
Medtr2g090015, Medtr1g070940, Medtr1g105435, Medtr7g034090, Medtr5g017040, Medtr8g068590, Medtr5g086390, Medtr1g099110, Medtr2g099140, Medtr8g072310, Medtr2g099090, Medtr1g072860, Medtr6g045270, Medtr1g077460, Medtr3g014770, Medtr6g037560, Medtr2g022750, Medtr8g064660, Medtr6g016660, Medtr5g076080, Medtr6g079270, Medtr2g014430, Medtr5g023750, Medtr5g014810, Medtr2g101640,
Medtr7g027013, Medtr4g117300, Medtr5g026420, Medtr3g031730, Medtr3g462300, Medtr3g100580, Medtr7g075840, Medtr7g095660, Medtr7g107310, Medtr3g114590, Medtr5g035560, Medtr1g111830, Medtr2g011280, Medtr4g093280, Medtr4g009285, Medtr7g077990, Medtr8g067425, Medtr3g437110, Medtr1g109100, Medtr6g074780, Medtr3g071340, Medtr5g065395, Medtr3g053030, Medtr5g008110, Medtr5g077870,
Medtr6g079800, Medtr3g045020, Medtr3g045050, Medtr4g086400, Medtr5g008460, Medtr2g022980, Medtr5g093720, Medtr2g037490, Medtr4g087530, Medtr4g021330, Medtr3g089170, Medtr7g074190, Medtr8g468230, Medtr2g015500, Medtr1g077790, Medtr1g085710, Medtr3g055400, Medtr4g107360, Medtr7g013220, Medtr8g107035, Medtr2g059195, Medtr1g019370, Medtr5g007810, Medtr8g012785, Medtr5g054640,
Medtr2g047858, Medtr6g460620, Medtr2g098230, Medtr1g098390, Medtr8g093850, Medtr1g115375, Medtr2g097480, Medtr3g113250, Medtr2g078090, Medtr8g064220, Medtr5g065040, Medtr5g464390, Medtr2g097870, Medtr8g445520, Medtr4g039430, Medtr3g043750, Medtr5g088140, Medtr2g019010, Medtr6g034410, Medtr4g063940, Medtr6g086060, Medtr7g087970, Medtr7g091670, Medtr0008s0230, Medtr1g056650,
Medtr3g078070, Medtr0116s0050, Medtr4g108760, Medtr1g116810, Medtr2g043940, Medtr8g069800, Medtr5g060420, Medtr5g026970, Medtr6g025270, Medtr8g011160, Medtr4g015860, Medtr2g094160, Medtr3g084690, Medtr7g086030, Medtr3g088635, Medtr2g037250, Medtr7g094340, Medtr5g020660, Medtr5g087570, Medtr8g464210, Medtr1g026480, Medtr2g100090, Medtr6g061800, Medtr4g054020, Medtr6g087840,
Medtr1g059820, Medtr7g116780, Medtr4g009340, Medtr7g090230, Medtr4g060700, Medtr6g033730, Medtr3g115200, Medtr8g100030, Medtr8g099025, Medtr1g085700, Medtr5g097170, Medtr4g108880, Medtr7g045710, Medtr5g096560, Medtr4g091370, Medtr4g132870, Medtr1g066860, Medtr1g109110, Medtr1g080460, Medtr1g044450, Medtr5g013010, Medtr3g078810, Medtr8g066260, Medtr7g052150, Medtr8g028790,
Medtr4g093270, Medtr7g080880, Medtr4g040410, Medtr8g081650, Medtr3g107070, Medtr4g134960, Medtr6g088930, Medtr1g060430, Medtr0907s0020, Medtr2g437880, Medtr4g092050, Medtr0271s0010, Medtr5g014170, Medtr5g012880, Medtr5g033880, Medtr7g068110, Medtr1g023910, Medtr4g118650, Medtr4g090990, Medtr5g011800, Medtr8g105880, Medtr2g060033, Medtr8g035500, Medtr3g117850, Medtr2g027220,
Medtr6g077930, Medtr5g074370, Medtr6g055270, Medtr7g033925, Medtr4g050100, Medtr2g089925, Medtr4g035250, Medtr7g061980, Medtr2g063720, Medtr7g080165, Medtr6g006060, Medtr6g026850, Medtr8g007355, Medtr1g050895, Medtr6g053040, Medtr3g011730, Medtr2g015850, Medtr8g035560, Medtr1g061760, Medtr5g083580, Medtr6g045593, Medtr5g060700, Medtr4g021875, Medtr3g052590, Medtr5g078200,
Medtr3g088480, Medtr8g044920, Medtr7g056797, Medtr8g037340, Medtr2g083470, Medtr7g110820, Medtr1g090380, Medtr3g034540, Medtr4g005140, Medtr4g058005, Medtr1g106600, Medtr8g039410, Medtr8g468060, Medtr5g031380, Medtr5g068670, Medtr7g033965, Medtr5g018980, Medtr4g057990, Medtr4g016930, Medtr3g056010, Medtr5g038643, Medtr2g039620, Medtr3g067580, Medtr2g089530, Medtr3g106160,
Medtr1g038380, Medtr7g098870, Medtr1194s0010, Medtr2g062610, Medtr6g027450, Medtr3g019610, Medtr2g022550, Medtr5g083670, Medtr3g079330, Medtr3g106480, Medtr5g093790, Medtr2g435670, Medtr6g072100, Medtr1g015240, Medtr2g054860, Medtr5g041420, Medtr3g024040, Medtr0041s0110, Medtr5g006260, Medtr6g089060, Medtr8g088980, Medtr3g027880, Medtr6g453040, Medtr1g077090, Medtr0011s0260,
Medtr8g087890, Medtr2g101980, Medtr5g090120, Medtr3g099220, Medtr1g115205, Medtr2g069760, Medtr5g005100, Medtr1g106730, Medtr7g026220, Medtr2g460730, Medtr1g070365, Medtr4g127000, Medtr3g103990, Medtr7g099240, Medtr2g027780, Medtr4g088080, Medtr4g094350, Medtr7g058770, Medtr3g117550, Medtr1g011460, Medtr7g034590, Medtr7g055850, Medtr5g034420, Medtr1g087270, Medtr2g098430,
Medtr0152s0010, Medtr1g043590, Medtr7g012840, Medtr3g094190, Medtr6g034320, Medtr7g077260, Medtr1g087200, Medtr2g096920, Medtr7g083500, Medtr2g079670, Medtr4g033210, Medtr7g110900, Medtr1g008330, Medtr4g053883, Medtr4g060460, Medtr8g062145, Medtr1g110790, Medtr1g106905, Medtr2g015260, Medtr2g436250, Medtr3g083840, Medtr1g082270, Medtr1g105555, Medtr4g019690, Medtr4g074710,
Medtr3g034610, Medtr7g056443, Medtr7g099850, Medtr6g005300, Medtr8g045010, Medtr8g096930, Medtr8g093480, Medtr8g094880, Medtr3g111160, Medtr4g113020, Medtr8g089440, Medtr3g107620, Medtr4g092690, Medtr6g006910, Medtr2g089420, Medtr4g056160, Medtr5g007890, Medtr6g080910, Medtr1g073230, Medtr0036s0250, Medtr2g069030, Medtr8g009260, Medtr8g096990, Medtr5g007860, Medtr8g092140,
Medtr4g127100, Medtr2g090235, Medtr2g098180, Medtr7g066580, Medtr8g045400, Medtr6g023630, Medtr4g009880, Medtr4g128020, Medtr1g105400, Medtr8g023320, Medtr4g124320, Medtr7g080750, Medtr3g054030, Medtr8g068875, Medtr2g031920, Medtr1g076570, Medtr7g050920, Medtr5g079450, Medtr2g056060, Medtr4g124050, Medtr6g065110, Medtr2g038310, Medtr8g023240, Medtr5g097230, Medtr6g092715,
Medtr7g090520, Medtr1g070045, Medtr7g084100, Medtr7g082160, Medtr2g012380, Medtr5g077305, Medtr1g022305, Medtr1g100597, Medtr1g095255, Medtr8g100020, Medtr2g033985, Medtr4g056600, Medtr2g009900, Medtr4g123940, Medtr2g067130, Medtr5g065560, Medtr5g074330, Medtr1g035850, Medtr1g038340, Medtr2g086460, Medtr7g109150, Medtr1g056550, Medtr2g010950, Medtr4g094458, Medtr5g095990,
Medtr3g466190, Medtr6g068930, Medtr2g104240, Medtr7g094760, Medtr7g075770, Medtr8g087430, Medtr1g022410, Medtr2g010330, Medtr1g093010, Medtr3g016215, Medtr1g085100, Medtr3g081310, Medtr2g066840, Medtr8g077115, Medtr7g109210, Medtr4g076370, Medtr1g030280, Medtr4g131110, Medtr8g091480, Medtr1g097570, Medtr2g087950, Medtr6g445110, Medtr6g016220, Medtr2g084080, Medtr8g010570,
Medtr3g498695, Medtr6g465510, Medtr3g045420, Medtr4g123500, Medtr5g075320, Medtr2g102675, Medtr0186s0030, Medtr5g092300, Medtr3g116260, Medtr2g043560, Medtr7g087440, Medtr6g091690, Medtr3g408370, Medtr2g032540, Medtr4g111720, Medtr8g470040, Medtr7g095490, Medtr2g435340, Medtr1g062130, Medtr8g092050, Medtr4g086270, Medtr6g084440, Medtr5g075390, Medtr0732s0020, Medtr3g435000,
Medtr1g084160, Medtr7g053390, Medtr4g100810, Medtr8g059225, Medtr1g041345, Medtr5g092920, Medtr8g080240, Medtr7g090610, Medtr1g022075, Medtr2g061720, Medtr2g049625, Medtr5g006970, Medtr4g095055, Medtr7g081710, Medtr5g092590, Medtr5g083360, Medtr5g013260, Medtr1g054355, Medtr7g070200, Medtr7g094560, Medtr7g102900, Medtr1g019000, Medtr2g069750, Medtr1g033200, Medtr3g107350,
Medtr4g090410, Medtr4g077703, Medtr3g074920, Medtr2g013740, Medtr4g047800, Medtr6g011700, Medtr7g059400, Medtr2g021260, Medtr3g117370, Medtr7g451340, Medtr1g111890, Medtr4g048350, Medtr4g069350, Medtr2g030390, Medtr2g100460, Medtr4g084150, Medtr2g069990, Medtr1g011850, Medtr3g096330, Medtr4g113525, Medtr8g037125, Medtr2g048860, Medtr4g081200, Medtr2g461190, Medtr3g027130,
Medtr8g075400, Medtr3g088505, Medtr7g091340, Medtr2g098080, Medtr7g024420, Medtr4g049930, Medtr3g109995, Medtr8g018810, Medtr3g046927, Medtr4g099100, Medtr4g049410, Medtr4g076120, Medtr2g076500, Medtr3g072930, Medtr1g008290, Medtr8g066220, Medtr4g023030, Medtr1g010290, Medtr8g098950, Medtr8g093980, Medtr8g085640, Medtr8g024470, Medtr8g086010, Medtr3g116650, Medtr4g099370,
Medtr5g075240, Medtr3g117120, Medtr3g091700, Medtr8g042960, Medtr6g052190, Medtr8g062670, Medtr4g059020, Medtr1840s0010, Medtr8g106795, Medtr4g108230, Medtr6g027590, Medtr3g025405, Medtr4g087400, Medtr5g041210, Medtr8g080230, Medtr4g053185, Medtr6g036660, Medtr4g121040, Medtr4g122635, Medtr1g066400, Medtr5g042520, Medtr8g072010, Medtr1g054055, Medtr1g021360, Medtr2g435780,
Medtr2g094450, Medtr4g099010, Medtr4g132430, Medtr3g107510, Medtr7g101290, Medtr4g101620, Medtr6g005430, Medtr1g046800, Medtr8g039290, Medtr4g094338, Medtr6g027810, Medtr6g034800, Medtr3g054090, Medtr7g069500, Medtr5g078560, Medtr7g062900, Medtr7g100590, Medtr6g036573, Medtr2g027140, Medtr2g087470, Medtr8g088480, Medtr3g103380, Medtr1g022505, Medtr5g026150, Medtr0372s0030,
Medtr3g093530, Medtr4g028700, Medtr5g068640, Medtr8g094905, Medtr0384s0020, Medtr3g099090, Medtr4g110030, Medtr8g461380, Medtr1g107360, Medtr7g098610, Medtr5g026430, Medtr7g104570, Medtr3g088030, Medtr3g082760, Medtr3g031940, Medtr4g091190, Medtr5g055350, Medtr7g056793, Medtr1g014450, Medtr3g013890, Medtr6g011670, Medtr2g007590, Medtr1g078260, Medtr8g080630, Medtr3g062560,
Medtr8g446670, Medtr0027s0030, Medtr2g437870, Medtr4g124550, Medtr1g108490, Medtr2g006750, Medtr4g123030, Medtr1g090170, Medtr3g453140, Medtr0294s0020, Medtr5g098450, Medtr3g063990, Medtr6g006355, Medtr4g014590, Medtr5g077840, Medtr7g098470, Medtr2g036920, Medtr7g073990, Medtr5g038035, Medtr6g084460, Medtr3g082340, Medtr7g100880, Medtr2g060690, Medtr1g053275, Medtr3g106400,
Medtr1g080440, Medtr3g114080, Medtr6g077430, Medtr3g007270, Medtr5g023080, Medtr3g105925, Medtr1g082790, Medtr3g050650, Medtr7g072690, Medtr2g070210, Medtr7g055700, Medtr1g009310, Medtr3g107060, Medtr4g077620, Medtr8g038390, Medtr0274s0020, Medtr7g093600, Medtr3g088435, Medtr7g066810, Medtr0011s0020, Medtr4g093650, Medtr2g024240, Medtr5g021920, Medtr2g058623, Medtr3g028260,
Medtr6g082190, Medtr3g098820, Medtr4g104930, Medtr1g082215, Medtr5g056935, Medtr1g097880, Medtr1g019270, Medtr7g446140, Medtr4g033285, Medtr1g035110, Medtr5g045590, Medtr2g036020, Medtr1g024165, Medtr7g084090, Medtr1g095910, Medtr0119s0020, Medtr8g036015, Medtr6g023590, Medtr3g081530, Medtr4g036500, Medtr3g026660, Medtr7g103440, Medtr4g128620, Medtr1g008630, Medtr2g070760,
Medtr1g090723, Medtr5g043640, Medtr4g123470, Medtr0008s0030, Medtr3g067485, Medtr1g019125, Medtr7g117705, Medtr5g072490, Medtr3g092330, Medtr4g086540, Medtr7g072830, Medtr4g107840, Medtr1g068975, Medtr1g116210, Medtr8g012675, Medtr5g063080, Medtr5g005700, Medtr7g076630, Medtr6g036580, Medtr5g044560, Medtr8g077040, Medtr5g062340, Medtr2g045780, Medtr5g047190, Medtr6g061840,
Medtr0274s0030, Medtr5g081750, Medtr7g024950, Medtr5g006800, Medtr1g073800, Medtr3g455890, Medtr7g114450, Medtr7g068580, Medtr7g114130, Medtr5g014100, Medtr5g035120, Medtr4g107370, Medtr8g008810, Medtr8g077860, Medtr4g415060, Medtr5g034260, Medtr4g072070, Medtr7g110600, Medtr3g117720, Medtr4g126290, Medtr3g096320, Medtr4g065200, Medtr3g093870, Medtr1g008300, Medtr4g085660,
Medtr3g083150, Medtr8g040700, Medtr1g083040, Medtr5g092620, Medtr0065s0080, Medtr3g067340, Medtr7g093735, Medtr5g024530, Medtr4g104870, Medtr4g117170, Medtr7g007840, Medtr1g072780, Medtr5g076300, Medtr1g088720, Medtr3g049850, Medtr3g104150, Medtr6g081060, Medtr5g023200, Medtr5g092930, Medtr8g433010, Medtr7g012550, Medtr1g101015, Medtr4g080790, Medtr7g102700, Medtr4g134680,
Medtr5g090420, Medtr8g031560, Medtr2g068900, Medtr4g081350, Medtr7g052230, Medtr2g013250, Medtr7g111600, Medtr3g072040, Medtr7g014540, Medtr5g048870, Medtr1g054100, Medtr3g110375, Medtr8g020915, Medtr7g028230, Medtr2g461440, Medtr5g027430, Medtr8g012835, Medtr1g011380, Medtr3g104850, Medtr1g104680, Medtr2g075300, Medtr8g022160, Medtr2g068880, Medtr4g063310, Medtr7g017130,
Medtr2g078650, Medtr3g103130, Medtr5g077260, Medtr2g064140, Medtr3g032340, Medtr2g070240, Medtr7g101170, Medtr1g034270, Medtr3g092790, Medtr8g027530, Medtr0535s0060, Medtr3g019680, Medtr6g087200, Medtr0444s0020, Medtr2g032780, Medtr8g019110, Medtr4g121890, Medtr5g085480, Medtr7g017540, Medtr1191s0010, Medtr2g049575, Medtr2g105640, Medtr3g105640, Medtr3g467190, Medtr1g007480,
Medtr1g030760, Medtr3g073160, Medtr3g021060, Medtr5g021340, Medtr3g086750, Medtr0040s0030, Medtr1g116120, Medtr4g043660, Medtr2g072620, Medtr5g006540, Medtr3g007300, Medtr6g007610, Medtr1g028350, Medtr2g090665, Medtr8g037700, Medtr2g017750, Medtr5g093070, Medtr1g087880, Medtr4g091780, Medtr1g096550, Medtr2g013080, Medtr4g075040, Medtr1g033220, Medtr4g110020, Medtr5g033360,
Medtr4g045863, Medtr6g088270, Medtr6g070880, Medtr2g104190, Medtr7g016650, Medtr7g104180, Medtr1g111250, Medtr6g007780, Medtr1g068865, Medtr7g034015, Medtr8g106990, Medtr8g070610, Medtr6g087680, Medtr7g088825, Medtr2g437660, Medtr2g018670, Medtr4g017500, Medtr6g023845, Medtr4g112900, Medtr1g114200, Medtr1g044600, Medtr7g113402, Medtr5g080890, Medtr7g079430, Medtr3g110090,
Medtr1g021030, Medtr2g101390, Medtr8g010060, Medtr2g101720, Medtr8g007290, Medtr5g036365, Medtr4g132390, Medtr8g104230, Medtr5g096593, Medtr3g106520, Medtr3g078750, Medtr7g005490, Medtr4g077580, Medtr3g084790, Medtr5g009280, Medtr4g094752, Medtr5g082460, Medtr7g107320, Medtr7g045307, Medtr3g105240, Medtr1g045410, Medtr5g028350, Medtr7g071050, Medtr2g034700, Medtr7g075790,
Medtr5g073870, Medtr4g070640, Medtr2g437590, Medtr7g053500, Medtr5g097680, Medtr4g083460, Medtr1g076260, Medtr4g119820, Medtr1g083380, Medtr1g083190, Medtr3g104120, Medtr1g057420, Medtr0219s0010, Medtr8g465140, Medtr6g013130, Medtr4g105080, Medtr4g121870, Medtr5g430510, Medtr3g071495, Medtr7g022960, Medtr7g103390, Medtr7g032640, Medtr2g018950, Medtr5g008840, Medtr2g019640,
Medtr4g017490, Medtr2g059680, Medtr3g058430, Medtr1g016400, Medtr8g096850, Medtr1g098990, Medtr8g038740, Medtr1g097740, Medtr2g046740, Medtr8g085350, Medtr4g117880, Medtr8g468810, Medtr8g091860, Medtr1g010300, Medtr6g015715, Medtr6g033945, Medtr2g436100, Medtr1g054315, Medtr3g466040, Medtr1g088750, Medtr8g105560, Medtr1g057280, Medtr7g011890, Medtr7g095550, Medtr7g082780,
Medtr4g113220, Medtr3g048283, Medtr6g055060, Medtr5g026370, Medtr4g091710, Medtr8g102550, Medtr5g091180, Medtr8g060700, Medtr7g080260, Medtr1g442840, Medtr3g114480, Medtr7g021130, Medtr6g039280, Medtr8g066180, Medtr6g059420, Medtr6g053050, Medtr3g033980, Medtr2g040050, Medtr7g021930, Medtr7g102730, Medtr4g106750, Medtr3g110110, Medtr1g064440, Medtr7g065990, Medtr7g063260,
Medtr1g100980, Medtr6g034520, Medtr8g060470, Medtr7g118020, Medtr2g091080, Medtr2g066890, Medtr6g004600, Medtr5g012630, Medtr3g030060, Medtr3g064880, Medtr8g023255, Medtr1g045060, Medtr1g033420, Medtr6g007630, Medtr2g072030, Medtr4g094998, Medtr1g107460, Medtr6g016195, Medtr8g012290, Medtr0380s0030, Medtr4g035357, Medtr7g118060, Medtr7g111290, Medtr1g012210, Medtr3g084750,
Medtr1g024420, Medtr8g432380, Medtr5g012390, Medtr7g015220, Medtr2g098470, Medtr6g043860, Medtr2g084500, Medtr8g031800, Medtr2g064450, Medtr3g088160, Medtr4g022890, Medtr2g094190, Medtr8g469970, Medtr4g116520, Medtr3g095730, Medtr3g008020, Medtr5g030610, Medtr4g113630, Medtr8g026960, Medtr3g085160, Medtr5g042530, Medtr4g037005, Medtr4g104300, Medtr7g104630, Medtr1g058390,
Medtr8g098375, Medtr6g025650, Medtr8g028685, Medtr6g068960, Medtr3g086040, Medtr3g092095, Medtr3g061510, Medtr7g117620, Medtr4g097470, Medtr0199s0010, Medtr2g008010, Medtr7g061270, Medtr2g450870, Medtr6g037050, Medtr4g067160, Medtr0003s0130, Medtr6g017200, Medtr7g011340, Medtr7g016640, Medtr1g106005, Medtr1g061780, Medtr5g083150, Medtr8g469690, Medtr8g040010, Medtr5g065440,
Medtr7g046380, Medtr3g109090, Medtr1g103250, Medtr5g071220, Medtr7g053330, Medtr8g020210, Medtr3g113710, Medtr2g076670, Medtr4g013100, Medtr1g028860, Medtr1g075340, Medtr5g098140, Medtr4g129180, Medtr3g462560, Medtr6g015910, Medtr4g094305, Medtr5g087620, Medtr4g013310, Medtr3g098265, Medtr5g059390, Medtr2g097350, Medtr2g086580, Medtr1g017260, Medtr8g102760, Medtr1g045440,
Medtr6g033770, Medtr4g088355, Medtr8g069580, Medtr5g007310, Medtr2g006330, Medtr5g077100, Medtr5g075160, Medtr3g013950, Medtr4g128327, Medtr8g009820, Medtr3g107703, Medtr5g040070, Medtr5g090540, Medtr1g073210, Medtr2g438560, Medtr3g034300, Medtr3g083270, Medtr1g069660, Medtr7g074900, Medtr3g088590, Medtr1g102410, Medtr4g092920, Medtr4g012460, Medtr7g006370, Medtr3g069440,
Medtr3g065980, Medtr7g011040, Medtr6g082180, Medtr5g067740, Medtr5g098710, Medtr6g018990, Medtr1g064580, Medtr1g062950, Medtr2g081050, Medtr2g060495, Medtr4g081850, Medtr2g072270, Medtr1g052840, Medtr3g448730, Medtr2g103313, Medtr1g015300, Medtr7g093540, Medtr7g027300, Medtr5g083770, Medtr7g062430, Medtr6g048290, Medtr8g033220, Medtr2g062980, Medtr2g090655, Medtr2g461530,
Medtr1g012790, Medtr8g101550, Medtr1g044560, Medtr7g011800, Medtr5g079780, Medtr1g069935, Medtr1g099850, Medtr5g099590, Medtr6g008660, Medtr2g012520, Medtr4g051810, Medtr4g064730, Medtr3g113290, Medtr5g046350
